A KEGG organism pathway
Organism: Aquirufa nivalisilvae (Prokaryotes > Bacteria > Bacteroidota > Aquirufa)
The steps and any description are KEGG's general ones. This genome's genes are matched to them by orthology.

Genes
* vanX (HME7025_00025): D-Ala-D-Ala dipeptidase [K08641; EC 3.4.13.22]
* HME7025_00691: D-alanine--D-alanine ligase [K01921; EC 6.3.2.4]
* HME7025_01008: Alanine racemase [K01798; EC 5.1.1.1, 6.3.2.10]
* murF (HME7025_00954): UDP-N-acetylmuramoyl-tripeptide--D-alanyl-D-alanine ligase [K01929; EC 6.3.2.10]
* mraY (HME7025_00482): Phospho-N-acetylmuramoyl-pentapeptide-transferase [K01000; EC 2.7.8.13]
* murG (HME7025_00609): Undecaprenyldiphospho-muramoylpentapeptide beta-N-acetylglucosaminyltransferase [K02563; EC 2.4.1.227]

This pathway is Vancomycin resistance - Aquirufa nivalisilvae.
KEGG pathway psez01502
Class: Human Diseases > Drug resistance: antimicrobial

Vancomycin (VCM) is a glycopeptide antibiotic agent that inhibits the synthesis of peptidolgycan in the production of bacterial cell walls. It is active in most Gram-positive bacteria and acts by binding to the D-Ala-D-Ala C-terminus of pentapeptide, thus blocking the addition of subunits to the peptidoglycan backbone. The resistance to VCM was first described among enterococci in the late 1980s in Europe. Subsequently, vancomycin-resistant enteococci (VRE) have been observed in many countries. The genes encoding resistance are carried on plasmids that can tranfer themselves from cell to cell and on tranponsons that can jump from plamids to the chromosome. Up to now, at least six resistance operon types are characterized, namely VanA, VanB, VanC, VanD, VanE and VanG. The VanA and VanB operons are detected on plasmids or in the chromosome, whereas the rest are found in the chromosome. In addition, Streptomyces, which is non-pathogenic, non-glycopeptide-producing actinomycete, also shows high-level resistance to VCM. In Streptomyces, novel genes (vanK and vanJ) are characterized with no counterparts found in the resistance clusters of pathogenic bacteria. The expression of vancomycin resistance pathway is induced by the VanS-VanR two component system, and D-Ala-D-Lac or D-Ala-D-Ser dipsipeptides are formed in place of D-Ala-D-Ala dipeptide. Thus, VCM cannot bind to pentadepsipeptide[D-Lac] or pentadepsipeptide[D-Ser]. The D-Ala-D-Lac variation shows high levels of resistance to VCM, especially in VanA type, wheras the D-Ala-D-Ser variation shows low levels of resistance. The modified pepidoglycan can interact with cross-linking enzymes (PBPs), thus cell wall is successfully formed.
